L-tryptophan degradation via kynurenine pathway in Micromonospora chokoriensis

Class: Amino-acid degradation. Proteins placed by automatic annotation (unreviewed entries).

Sub-pathway: L-kynurenine from L-tryptophan
Step 1 of 2: tryptophan 2,3-dioxygenase (EC 1.13.11.11). Genes: kynA (GA0070612_2452, A0A1C4WG92)
  L-tryptophan + O2 = N-formyl-L-kynurenine [RHEA:24536]
